One subsystem of SRR22360832_bin.23 (ParkinsonLab/Chicken_microbiome), a genome-scale metabolic model of Candidatus Scatosoma pullistercoris: 13 reactions and 5 genes.

1. CTP: 2-C-Methyl-D-erythritol 4-phosphate cytidylyltransferase, EC 2.7.7.60
   CTP + 2-C-methyl-D-erythritol4-phosphate ⇌ PPi + 4--cytidine5-diphospho-2-C-methyl-D-erythritol  (cytosol)
   Genes: k141_145554_1515_2549

2. ATP:4-(Cytidine 5'-diphospho)-2-C-methyl-D-erythritol 2-phosphotransferase, EC 2.7.1.148
   ATP + 4--cytidine5-diphospho-2-C-methyl-D-erythritol → H+ + ADP + 2-phospho-4--cytidine5-diphospho-2-C-methyl-D-erythritol  (cytosol)

3. 2-Phospho-4-(cytidine 5'-diphospho)-2-C-methyl-D-erythritol CMP-lyase (cyclizing), EC 4.6.1.12
   2-phospho-4--cytidine5-diphospho-2-C-methyl-D-erythritol → CMP + 2-C-methyl-D-erythritol2-4-cyclodiphosphate  (cytosol)
   Genes: k141_145554_1515_2549

4. (E)-4-hydroxy-3-methylbut-2-en-1-yl-diphosphate:protein-disulfide, EC 1.17.7.1, 1.17.4.3
   2-C-methyl-D-erythritol2-4-cyclodiphosphate + Protein dithiol → H2O + 1-Hydroxy-2-methyl-2-butenyl 4-diphosphate + Protein disulfide  (cytosol)
   Genes: k141_251474_6710_5676

5. isopentenyl-diphosphate:NAD(P)+ oxidoreductase, EC 1.17.7.4, 1.17.1.2
   H+ + NADPH + 1-Hydroxy-2-methyl-2-butenyl 4-diphosphate → H2O + NADP + Isopentenyldiphosphate  (cytosol)
   Genes: k141_5204_1522_3420

6. Isopentenyl-diphosphate delta3-delta2-isomerase, EC 5.3.3.2
   Isopentenyldiphosphate ⇌ DMAPP  (cytosol)

7. 1-hydroxy-2-methyl-2-(E)-butenyl 4-diphosphate reductase (dmpp), EC 1.17.7.4, 1.17.1.2
   H2O + NAD + DMAPP → H+ + NADH + 1-Hydroxy-2-methyl-2-butenyl 4-diphosphate  (cytosol)
   Genes: k141_5204_1522_3420

8. dimethyallyl diphosphate:NADP+ oxidoreductase, EC 1.17.7.4, 1.17.1.2
   H+ + NADPH + 1-Hydroxy-2-methyl-2-butenyl 4-diphosphate → H2O + NADP + DMAPP  (cytosol)
   Genes: k141_5204_1522_3420

9. isopentenyl-diphosphate:NAD+ oxidoreductase, EC 1.17.7.4, 1.17.1.2
   H+ + NADH + 1-Hydroxy-2-methyl-2-butenyl 4-diphosphate → H2O + NAD + Isopentenyldiphosphate  (cytosol)
   Genes: k141_5204_1522_3420

10. (E)-4-hydroxy-3-methylbut-2-enyl-diphosphate synthase, EC 1.17.7.3
   2 H+ + 2-C-methyl-D-erythritol2-4-cyclodiphosphate + 2 Reducedferredoxin → H2O + 1-Hydroxy-2-methyl-2-butenyl 4-diphosphate + 2 Oxidizedferredoxin  (cytosol)
   Genes: k141_251474_6707_5673

11. 1-Deoxy-D-xylulose-5-phosphate pyruvate-lyase (carboxylating), EC 2.2.1.7, 4.1.3.37
   H+ + Pyruvate + Glyceraldehyde3-phosphate → CO2 + 1-deoxy-D-xylulose5-phosphate  (cytosol)

12. 1-Deoxy-D-xylulose-5-phosphate isomeroreductase, EC 1.1.1.267
   NADP + 2-C-methyl-D-erythritol4-phosphate ⇌ H+ + NADPH + 1-deoxy-D-xylulose5-phosphate  (cytosol)
   Genes: k141_123923_8688_9812

13. Isopentenyl phosphate isomerase, EC 5.3.3.2
   Isopentenyl phosphate ⇌ DMAP  (cytosol)

Subsystem: methylerythritol phosphate pathway II